Organism: Pleomorphomonas carboxyditropha. Proteins placed by automatic annotation (unreviewed entries).

Sub-pathway: L-glutamate from L-proline
Step 2 of 2: L-glutamate gamma-semialdehyde dehydrogenase (EC 1.2.1.88); proline dehydrogenase (EC 1.5.5.2). Genes: CJ014_15750 (A0A2G9WUR6)
  L-glutamate 5-semialdehyde + NAD(+) + H2O = L-glutamate + NADH + 2 H(+) [RHEA:30235]
  L-proline + a quinone = (S)-1-pyrroline-5-carboxylate + a quinol + H(+) [RHEA:23784]

Pathway: L-proline degradation into L-glutamate (amino-acid degradation) in Pleomorphomonas carboxyditropha.
